adenine and adenosine salvage II

Organism: Zea mays B97
Source: MaizeGDB_E2P2_B97 E2P2 pathway table (computationally predicted pathway/genome database)

Reaction steps:
1. H2O + adenosine => D-ribofuranose + adenine (EC 3.2.2.7; ADENOSINE-NUCLEOSIDASE-RXN)
   enzyme: adenosine nucleosidase, encoded by Zm00018ab367120
2. adenine + 5-phospho-α-D-ribose 1-diphosphate => AMP + diphosphate (EC 2.4.2.7; ADENPRIBOSYLTRAN-RXN)
   enzyme: adenine phosphoribosyltransferase, encoded by Zm00018ab032270, Zm00018ab080200, Zm00018ab121000, Zm00018ab139420, Zm00018ab191700, Zm00018ab195210, Zm00018ab195750, Zm00018ab216890, Zm00018ab257080, Zm00018ab323750

Genes (11): Zm00018ab367120, Zm00018ab032270, Zm00018ab080200, Zm00018ab121000, Zm00018ab139420, Zm00018ab191700, Zm00018ab195210, Zm00018ab195750, Zm00018ab216890, Zm00018ab257080, Zm00018ab323750

Identifier: PWY-6605
Synonyms: adenosine nucleosides salvage II
Pathway class: Adenine and Adenosine Salvage
Linked pathways: adenosine -> adenosine nucleotides degradation II
Evidence in the reference record: experimental

Summary (from the reference record of this pathway):
Adenosine nucleotides can be synthesized de novo. In that route AMP (AMP) is synthesized via inosine-5'-phosphate (IMP) and adenylo-succinate, which is converted to AMP by the action of adenylosuccinate lyase (see adenosine nucleotides de novo biosynthesis). Note that the free base adenine or the ribonucleoside adenosine are not produced via the de novo pathway. Many organisms can also recycle adenosine nucleotides by a combination of degradation and salvage pathways. The degradation pathways are responsible for the conversion of the nucleotides to the nucleoside (adenosine) and free base form (adenine), and further degradation to compounds that can be catabolized to basic building blocks (for example, see adenosine nucleotides degradation II). The pathway described here is found in both prokaryotic and eukaryotic organisms. In it the purine nucleoside is first hydrolyzed to ribose and an adenine base by nucleoside hydrolases. The bases are then converted to the mononucleotide form AMP by adenine-guanine phosphoribosyltransferase, which utilizes 5-phospho-α-D-ribose 1-diphosphate. The pathway has been described in both prokaryotes [PMID 4328693, 11027694] and green plants [PMID 861230, 12010467]. Other routes from adenosine to AMP are described in adenine and adenosine salvage I and adenine and adenosine salvage VI.
